Organism: Fragaria vesca
Source: MapMan bin assignment (PLAZA 5.0)

Genes assigned to this bin (2):
- FvH4_1g09150
- FvH4_4g06190

MapMan bin: Phytohormone action > auxin > perception and signal transduction > signal mediator (ARF7/ARF19)
Identifier: 11.2.2.4
Parent bin: Phytohormone action > auxin > perception and signal transduction
